MapMan bin: Protein homeostasis > ubiquitin-proteasome system > ubiquitin-fold protein conjugation > SUMO conjugation (sumoylation) > SUMO conjugation E2 enzyme (SCE1)
Species: Lotus japonicus
Database: MapMan bin assignment (MapMan store resource 543)
Identifier: 19.2.2.2.3
Parent bin: Protein homeostasis > ubiquitin-proteasome system > ubiquitin-fold protein conjugation > SUMO conjugation (sumoylation)

Genes assigned to this bin (2):
- lotjagi2g1v0404000
- lotjagi4g1v0102400
